# Cytoskeleton organisation > cytoskeleton-plasma membrane-cell wall interface

Organism: Physcomitrium patens
Source: MapMan bin assignment (PLAZA 5.0)

Cytoskeleton organisation > cytoskeleton-plasma membrane-cell wall interface > integrin-like protein (AT14a) (1):
LOC112286955

Identifier: 20.6
Parent bin: Cytoskeleton organisation
Child terms with annotated genes: Cytoskeleton organisation > cytoskeleton-plasma membrane-cell wall interface > integrin-like protein (AT14a) (1)
